One subsystem of AGORA2 Bacteroides acidifaciens 1e8A, a genome-scale metabolic model of Bacteroides acidifaciens 1e8A, version 2.01: 18 reactions and 4 genes.

- L-alanyl-L-aspartate + H2O <=> L-alanine + L-aspartate in the cytosol. Hydrolysis of L-alanyl-L-aspartate (EC 3.4.11.23), encoded by (VK10_RS13975 or VK10_RS09765) or (VK10_RS04645 or VK10_RS06520).
- L-alanyl-L-glutamine + H2O <=> L-alanine + L-glutamine in the cytosol. Hydrolysis of L-alanyl-L-glutamine (EC 3.4.11.23), encoded by (VK10_RS13975 or VK10_RS09765) or (VK10_RS06520 or VK10_RS04645).
- L-alanyl-L-glutamate + H2O <=> L-alanine + L-glutamate in the cytosol. Hydrolysis of L-alanyl-L-glutamate (EC 3.4.11.23), encoded by (VK10_RS13975 or VK10_RS09765) or (VK10_RS04645 or VK10_RS06520).
- L-alanylglycine + H2O <=> L-alanine + Glycine in the cytosol. Hydrolysis of L-alanylglycine (EC 3.4.11.23), encoded by (VK10_RS09765 or VK10_RS13975) or (VK10_RS06520 or VK10_RS04645).
- L-alanyl-L-histidine + H2O <=> L-alanine + L-histidine in the cytosol. Hydrolysis of L-alanyl-L-histidine (EC 3.4.11.23), encoded by (VK10_RS09765 or VK10_RS13975) or (VK10_RS06520 or VK10_RS04645).
- L-alanyl-L-leucine + H2O <=> L-alanine + L-leucine in the cytosol. Hydrolysis of L-alanyl-L-leucine (EC 3.4.11.23), encoded by (VK10_RS13975 or VK10_RS09765) or (VK10_RS04645 or VK10_RS06520).
- L-alanyl-L-threonine + H2O <=> L-alanine + L-threonine in the cytosol. Hydrolysis of L-alanyl-L-threonine (EC 3.4.11.23), encoded by (VK10_RS13975 or VK10_RS09765) or (VK10_RS04645 or VK10_RS06520).
- H2O + L-methionyl-L-alanine <=> L-alanine + L-methionine in the cytosol. Hydrolysis of L-methionyl-L-alanine (EC 3.4.11.23), encoded by (VK10_RS13975 or VK10_RS09765) or (VK10_RS06520 or VK10_RS04645).
- Glycyl-L-methionine + H2O <=> Glycine + L-methionine in the cytosol. Hydrolysis of Glycyl-L-methionine (EC 3.4.11.23), encoded by (VK10_RS09765 or VK10_RS13975) or (VK10_RS06520 or VK10_RS04645).
- Glycyl-L-asparagine + H2O <=> L-asparagine + Glycine in the cytosol. Hydrolysis of Glycyl-L-asparagine (EC 3.4.11.23), encoded by (VK10_RS13975 or VK10_RS09765) or (VK10_RS04645 or VK10_RS06520).
- Glycyl-L-aspartate + H2O <=> L-aspartate + Glycine in the cytosol. Hydrolysis of Glycyl-L-aspartate (EC 3.4.11.23), encoded by (VK10_RS13975 or VK10_RS09765) or (VK10_RS06520 or VK10_RS04645).
- Glycyl-L-glutamine + H2O <=> L-glutamine + Glycine in the cytosol. Hydrolysis of Glycyl-L-glutamine (EC 3.4.11.23), encoded by (VK10_RS09765 or VK10_RS13975) or (VK10_RS04645 or VK10_RS06520).
- Glycyl-L-glutamate + H2O <=> L-glutamate + Glycine in the cytosol. Hydrolysis of Glycyl-L-glutamate (EC 3.4.11.23), encoded by (VK10_RS09765 or VK10_RS13975) or (VK10_RS04645 or VK10_RS06520).
- Glycylleucine + H2O <=> Glycine + L-leucine in the cytosol. Hydrolysis of Glycylleucine (EC 3.4.11.2), encoded by (VK10_RS09765 or VK10_RS13975) or (VK10_RS04645 or VK10_RS06520).
- Glycylphenylalanine + H2O <=> Glycine + L-phenylalanine in the cytosol. Hydrolysis of Glycylphenylalanine (EC 3.4.11.2), encoded by (VK10_RS13975 or VK10_RS09765) or (VK10_RS06520 or VK10_RS04645).
- Glycylproline + H2O <=> Glycine + L-proline in the cytosol. Hydrolysis of Prolylglycine (EC 3.4.13.18), encoded by (VK10_RS09765 or VK10_RS13975) or (VK10_RS06520 or VK10_RS04645).
- Glycyl-L-tyrosine + H2O <=> Glycine + L-tyrosine in the cytosol. Hydrolysis of Glycyl-L-tyrosine (EC 3.4.11.23), encoded by (VK10_RS13975 or VK10_RS09765) or (VK10_RS04645 or VK10_RS06520).
- Gly-Cys + H2O => L-cysteine + Glycine in the cytosol. Gly-Cys aminopeptidase, encoded by (VK10_RS13975 or VK10_RS09765) or (VK10_RS06520 or VK10_RS04645).

Genes: VK10_RS13975, VK10_RS09765, VK10_RS04645, VK10_RS06520

Subsystem: Peptide metabolism